glutathione-mediated detoxification I in Chlorella ohadii
Subsystem of Chlorella Ohadii GEM (fayazsoleymani/c_ohadii_GEM), a genome-scale metabolic model of Chlorella ohadii. It holds 7 reactions and 13 genes.
The model file names no subsystems; reactions are grouped by the subsystem or pathway that their identifiers have in BiGG, VMH, KEGG or MetaCyc, so a group may be only a fragment of its pathway.

1. ADP-ribose pyrophosphatase;ADP-ribose pyrophosphohydrolase;ADP-sugar pyrophosphatase (RXN0-1441), EC 3.6.1.53, 3.6.1.13
   ADP-D-ribose + H2O -> AMP + CPD-15317 + 2 H+  (cytoplasm)
   Genes: KAI7840091.1 or KAI7844105.1

2. D-glycerate 3-kinase (GLY3KIN-RXN), EC 2.7.1.31
   ATP [chloroplast] + (R)-glycerate [chloroplast] + 8.56573e-05 prot_KAI7845624.1 [0] -> H+ [chloroplast] + ADP [chloroplast] + 3-phospho-D-glycerate [chloroplast]
   Genes: KAI7844309.1

3. glutathione S-conjugate transport;glutathione-S conjugate export (TRANS-RXN-358), EC 7.6.2.3
   ATP + H2O -> H+ + ADP + phosphate + S-Substituted-Glutathione  (lysosomeVacuole)
   Genes: KAI7840454.1 or KAI7843221.1 or KAI7845349.1

4. C-14 sterol reductase;4,4-dimethyl-5alpha-cholesta-8,24-dien-3beta-ol:NADP+ Delta14-oxidoreductase (RXN66-306), EC 1.3.1.70
   4,4-dimethyl-5-alpha-cholesta-8,14,24-trien-3-beta-ol [endoplasmicReticulum] + H+ [endoplasmicReticulum] + NADPH [endoplasmicReticulum] + 4.42919e-05 prot_KAI7840564.1 [0] -> 14-demethyllanosterol [endoplasmicReticulum] + NADP+ [endoplasmicReticulum]
   Genes: KAI7845137.1

5. L-hydroxyarginine lyase (RXN-12536)
   (3S)-3-hydroxy-L-arginine -> guanidinium + (S)-1-pyrroline-5-carboxylate + H2O + H+  (cytoplasm)

6. glutathione S-transferase;glutathione transferase_mitochondrion (GSHTRAN-RXN), EC 2.5.1.18
   glutathione + RX -> S-Substituted-Glutathione + HX  (mitochondrion)
   Genes: KAI7842176.1 or KAI7842899.1 or KAI7846419.1

7. ATP:2'-deoxy-5-hydroxymethylcytidine-5'-diphosphate phosphotransferase_mitochondrion (R00139)
   ATP + 2'-Deoxy-5-hydroxymethylcytidine-5'-diphosphate -> ADP + 2'-deoxy-5-hydroxymethylcytidine-5'-triphosphate  (mitochondrion)
   Genes: (KAI7844367.1 and KAI7845218.1) or KAI7840054.1